AGORA2 Massilioclostridium coli DSM 103344: Heme synthesis
Organism: Massilioclostridium coli DSM 103344
3 reactions.
Reactions are grouped by the subsystem they have in other AGORA2 strains.

reaction | equation | compartment | EC | gene rule | PMID
PPBNGS: Porphobilinogen Synthase | 2 5-Amino-4-oxopentanoate => 2 H2O + H+ + Porphobilinogen | cytoplasm | 4.2.1.24 | - | -
HMBS: Hydroxymethylbilane Synthase | H2O + 4 Porphobilinogen => Hydroxymethylbilane + 4 Ammonium | cytoplasm | 2.5.1.61, 4.3.1.8 | - | -
UPP3S: Uroporphyrinogen-Iii Synthase | Hydroxymethylbilane => H2O + Uroporphyrinogen III | cytoplasm | 4.2.1.75 | - | -